16S rRNA modification in Fuscovulum blasticum 285

Genome GCF_003071405.1 (Alphaproteobacteria); 12 of 16 orthologous groups present.

- RsmA, 16S rRNA A1518 and A1519 N6-dimethyltransferase RsmA/KsgA/DIM1 (COG0030; EC 2.1.1.182): B6K69_RS01820 (WP_108642567.1, 278 aa)
  adenosine(1518)/adenosine(1519) in 16S rRNA + 4 S-adenosyl-L-methionine = N(6)-dimethyladenosine(1518)/N(6)-dimethyladenosine(1519) in 16S rRNA + 4 S-adenosyl-L-homocysteine + 4 H(+)
- RsmB, 16S rRNA C967 or C1407 C5-methylase, RsmB/RsmF family (COG0144; EC 2.1.1.176): B6K69_RS02385 (WP_108642636.1, 383 aa), B6K69_RS08930 (WP_108643529.1, 410 aa)
  cytidine(967) in 16S rRNA + S-adenosyl-L-methionine = 5-methylcytidine(967) in 16S rRNA + S-adenosyl-L-homocysteine + H(+)
- RsmC, 16S rRNA G1207 or 23S rRNA G1835 methylase RsmC/RlmG (COG2813; EC 2.1.1.172;EC 2.1.1.174): B6K69_RS15125 (WP_108644384.1, 328 aa)
  guanosine(1207) in 16S rRNA + S-adenosyl-L-methionine = N(2)-methylguanosine(1207) in 16S rRNA + S-adenosyl-L-homocysteine + H(+); guanosine(1835) in 23S rRNA + S-adenosyl-L-methionine = N(2)-methylguanosine(1835) in 23S rRNA + S-adenosyl-L-homocysteine + H(+)
- RsmD, 16S rRNA G966 N2-methylase RsmD (COG0742; EC 2.1.1.171): B6K69_RS08605 (WP_107673290.1, 187 aa)
  guanosine(966) in 16S rRNA + S-adenosyl-L-methionine = N(2)-methylguanosine(966) in 16S rRNA + S-adenosyl-L-homocysteine + H(+)
- RsmE, 16S rRNA U1498 N3-methylase RsmE (COG1385; EC 2.1.1.193): B6K69_RS14050 (WP_108644222.1, 242 aa)
  uridine(1498) in 16S rRNA + S-adenosyl-L-methionine = N(3)-methyluridine(1498) in 16S rRNA + S-adenosyl-L-homocysteine + H(+)
- RsmG, 16S rRNA G527 N7-methylase RsmG (COG0357; EC 2.1.1.170): B6K69_RS10910 (WP_164681942.1, 206 aa)
  guanosine(527) in 16S rRNA + S-adenosyl-L-methionine = N(7)-methylguanosine(527) in 16S rRNA + S-adenosyl-L-homocysteine
- RmsH, 16S rRNA C1402 N4-methylase RsmH (COG0275; EC 2.1.1.199): B6K69_RS15620 (WP_108644454.1, 333 aa)
  cytidine(1402) in 16S rRNA + S-adenosyl-L-methionine = N(4)-methylcytidine(1402) in 16S rRNA + S-adenosyl-L-homocysteine + H(+)
- RsmI, 16S rRNA C1402 (ribose-2'-O) methylase RsmI (COG0313; EC 2.1.1.198): B6K69_RS06700 (WP_108643232.1, 291 aa)
  cytidine(1402) in 16S rRNA + S-adenosyl-L-methionine = 2'-O-methylcytidine(1402) in 16S rRNA + S-adenosyl-L-homocysteine + H(+)
- RimM, 16S rRNA maturation factor RimM (COG0806): B6K69_RS13745 (WP_108644182.1, 168 aa)
- RsuA, 16S rRNA U516 or 23S rRNA U2605 pseudouridylate synthase RsuA (COG1187; EC 5.4.99.19): B6K69_RS02290 (WP_108642624.1, 178 aa), B6K69_RS05925 (WP_108643132.1, 414 aa)
  uridine(516) in 16S rRNA = pseudouridine(516) in 16S rRNA
- YbeY, 16S rRNA maturation RNase YbeY (COG0319): B6K69_RS06040 (WP_107674732.1, 167 aa)
- RlmE, 16S rRNA U1369 methylase RlmE/FtsJ (COG0293): B6K69_RS01345 (WP_107672863.1, 251 aa)
Not found in this genome: IMP4 (COG2136), Nop10 (COG2260), Tsr3 (COG2042), GAR1 (COG3277)
